# Neuroactive ligand signaling - Scophthalmus maximus (turbot)
KEGG pathway smau04082
Organism: Scophthalmus maximus (turbot) (Eukaryotes > Animals > Fishes > other Teleostei)
Projected from a reference pathway through KEGG orthologs, so not all of it need apply to this organism.
Class: Environmental Information Processing > Signaling molecules and interaction

[Interactions and regulation (reference wiring, genes placed by orthology)]
L-Glutamate is linked to grm1b group (grm1b, grm1a, grm5b, grm5a), grm2b group (grm2b, grm2a, grm3, grm6b, grm6a, grm7, grm8a, 118308845 [GRM4], 118317002 [GRM4], 118317221 [GRM7], 118315856 [GRM8]), grin3a group (grin3a, grin3ba, grin1a, grin1b, grin2aa, grin2ba, grin2bb, grin2ca, grin2da, grin2db, 118287956 [GRIN2C]), gria1a group (gria1a, gria2b, gria4a, gria4b, 118300213 [GRIA1], 118312962 [GRIA2], 118301639 [GRIA3], 118319803 [GRIA3]), grik1a group (grik1a, grik2, grik3, grik4, grik5, 118294675 [GRIK1], 118290421 [GRIK2]) and slc1a1 group (slc1a1, slc1a9, slc1a2a, slc1a3a, slc1a6, slc1a8b, slc1a7a, slc1a8a, slc1a7b, 118314958 [SLC1A2], 118284504 [SLC1A3], 118310299 [SLC1A6], 118311451 [SLC1A6]) (relation type not given).
grm1b group activates 118285318 [GNAQ]/118313835 [GNAQ] and gnas/118309515 [GNAS].
118285318 [GNAQ]/118313835 [GNAQ] activates plcb2 group (plcb2, plcb1l, plcb3, 118283477 [PLCB], 118290191 [PLCB]).
plcb2 group is linked to prkcab group (prkcab, prkcaa, prkcg, 118288691 [PRKCB], 118312926 [PRKCB]) via Diacylglycerol.
gnas/118309515 [GNAS] activates adcy2a group (adcy2a, adcy2b, adcy3a, adcy5, adcy6b, adcy7, adcy8, adcy9a, 118310526 [ADCY1], 118317718 [ADCY1], 118290427 [ADCY3], 118316907 [ADCY6], si:dkey-206f10.1, 118288986 [ADCY9]).
adcy2a group is linked to prkacaa group (prkacaa, prkacbb, prkacab, prkacba) via 3',5'-Cyclic AMP.
grm2b group activates gnb5b group (gnb5b, gnb5a, gnai2b, gnai3, gnai1, gnao1b, gnb1b, gnb1a, gnb2, gnb3b, gnb3a, gng3, gng7, gng10, gngt1, gngt2b, gng13b, gng2, gng12a, gng12b, gng8, 118309080 [GNAI], 118315456 [GNAI], 118315465 [GNAO], 118284195 [GNG4], 118288791 [GNG5], 118288792 [GNG5], 118310261 [GNG5], 118318207 [GNG5], si:ch211-286b5.5, 118312900 [GNG13], 118288484 [GNG12], 118317982 [GNB4]).
gnb5b group inhibits adcy2b group (adcy2a, adcy2b, adcy3a, adcy5, adcy6b, adcy7, adcy8, adcy9a, gabrr3a, 118310526 [ADCY1], 118317718 [ADCY1], 118290427 [ADCY3], 118316907 [ADCY6], si:dkey-206f10.1, 118288986 [ADCY9], 118286241 [GABRR], 118289750 [GABRR], 118290093 [GABRR], 118291524 [GABRR]).
Calcium cation/Sodium cation is linked to grin3a group (relation type not given).
Sodium cation is linked to gria1a group (relation type not given).
L-Adrenaline/L-Noradrenaline is linked to adra1d group (adra1d, adra1ab, adra1aa, 118300234 [ADRA1B], 118319816 [ADRA1B]), adrb1/adrb2a/118301488 [ADRB2], adra2a group (adra2a, adra2b, adra2c, adra2db, 118284279 [ADRA2A], 118285571 [ADRA2B], 118302883 [ADRA2C], 118319014 [ADRA2C]) and slc6a2 (relation type not given).
adra1d group activates 118285680 [GNA11] group (118285680 [GNA11], 118318614 [GNA11], 118285318 [GNAQ], 118313835 [GNAQ]).
118285680 [GNA11] group activates plcb2 group.
adra2a group activates gnb5b group.
gnb5b group inhibits adcy2a group.
adrb1/adrb2a/118301488 [ADRB2] activates gnas/118309515 [GNAS].
L-Adrenaline/L-Noradrenaline is linked to slc18a2/118314603 [SLC18A1_2] (relation type not given).
Sodium cation/Calcium cation is linked to grik1a group (relation type not given).
L-Glutamate is linked to slc17a7a group (slc17a7a, slc17a6b, slc17a6a, slc17a8, 118287373 [SLC17A6_7_8]) (relation type not given).
Histamine is linked to hrh1, hrh2b/hrh2a and 118311062 [HRH3]/118318113 [HRH3] (relation type not given).
118311062 [HRH3]/118318113 [HRH3] activates gnb5b group.
hrh2b/hrh2a activates gnas/118309515 [GNAS].
hrh1 activates 118285680 [GNA11] group.
Histamine is linked to slc18a2/118314603 [SLC18A1_2] (relation type not given).
4-Aminobutanoate is linked to gabbr2/gabbr1a/118284905 [GABBR], gabrr3a group (gabrr3a, gabra2a, gabra6b, gabra1, gabra3, gabra5, gabra6a, gabra4, gabrb1, gabrb3, gabrb2a, gabrd, gabrg1, gabrg2, gabrzb, gabrb4, 118286241 [GABRR], 118289750 [GABRR], 118290093 [GABRR], 118291524 [GABRR], 118309565 [GABRA], 118319921 [GABRA], 118301398 [GABRB], 118309421 [GABRB], 118309544 [GABRG], 118318449 [GABRG], 118319722 [GABRP]) and slc6a1l group (slc6a1l, slc6a1b, slc6a11b, slc6a13, 118316785 [SLC6A1], 118289368 [SLC6A12], 118289369 [SLC6A12], 118299548 [SLC6A12], 118301304 [SLC6A12], 118310076 [SLC6A12], 118310586 [SLC6A12], 118311398 [SLC6A12], 118282828 [SLC6A13], 118288224 [SLC6A13], 118309001 [SLC6A13], 118309002 [SLC6A13], 118310075 [SLC6A13], 118311309 [SLC6A13], 118311524 [SLC6A13]) (relation type not given).
gabbr2/gabbr1a/118284905 [GABBR] activates gnb5b group.
Glycine is linked to glra1 group (glra1, glrbb, glra3, 118313081 [GLRB]) and slc6a5/slc6a9 (relation type not given).
Cl- is linked to glra1 group (relation type not given).
4-Aminobutanoate is linked to slc32a1/si:dkey-126h10.1/118317501 [SLC32A] (relation type not given).
ATP/ADP/UTP is linked to p2ry1 group (p2ry1, p2ry2.1, p2ry4, p2ry11, 118309623 [P2RY1], 118314986 [P2RY1], 118315411 [P2RY1], 118317391 [P2RY1], 118317392 [P2RY1], si:dkey-6n21.13, 118299065 [P2RY6]) (relation type not given).
p2ry1 group activates 118285680 [GNA11] group.
ATP is linked to p2ry11 (relation type not given).
p2ry11 activates gnas/118309515 [GNAS].
Acetylcholine is linked to chrm3a group (chrm3a, chrm3b, chrm5a, chrm5b), chrm2a group (chrm2a, 118315894 [CHRM2], 118311276 [CHRM4], 118314788 [CHRM4]) and chrna11 group (chrna11, chrna8, chrnb2, chrnb5a, chrna6, 118302888 [CHRNA3], 118317544 [CHRNA4], 118301508 [CHRNA7], 118302088 [CHRNA7], 118315180 [CHRNA7], 118319888 [CHRNA7], 118319560 [CHRNB2], 118302045 [CHRNB4], 118319924 [CHRNA6]) (relation type not given).
chrm2a group activates gnb5b group.
chrm3a group activates 118285680 [GNA11] group.
Glycine is linked to slc32a1/si:dkey-126h10.1/118317501 [SLC32A] (relation type not given).
ADP/UDP-glucose is linked to p2ry12 group (p2ry12, 118298940 [P2RY13], 118298941 [P2RY13], 118298205 [P2RY14]) (relation type not given).
p2ry12 group activates gnb5b group.
ATP is linked to p2rx2 group (p2rx2, p2rx1, p2rx3b, p2rx3a, p2rx4b, p2rx5, 118299298 [P2RX5]) (relation type not given).
ATP is linked to adora1b group (adora1b, 118307120 [ADORA1], 118309392 [ADORA1], 118309393 [ADORA1], 118309645 [ADORA1], 118316704 [ADORA1], 124851041 [ADORA3]) (relation type not given).
adora1b group activates gnas/118309515 [GNAS].
Adenosine is linked to adora2ab/adora2aa/adora2b (relation type not given).
adora2ab/adora2aa/adora2b activates gnb5b group.
Sodium cation/Calcium cation is linked to p2rx2 group (relation type not given).
ache/118292455 [ACHE] is linked to chata/118288072 [CHAT] via Choline.
chata/118288072 [CHAT] is linked to slc18a3a/slc18a3b via Acetylcholine.
Sodium cation/Calcium cation is linked to chrna11 group (relation type not given).
pomca/118290649 [POMC]/118292284 [POMC] activates mc4r.
mc4r activates gnas/118309515 [GNAS].
ATP is linked to slc17a9b/118316940 [SLC17A9] (relation type not given).
Dopamine is linked to drd1b/drd1a/118311955 [DRD1], drd5a/118284259 [DRD5]/118287682 [DRD5], drd2a group (drd2a, drd2l, drd3, drd4-rs, drd4a, 124850865 [DRD4]) and slc6a3 (relation type not given).
drd1b/drd1a/118311955 [DRD1] activates 118285318 [GNAQ]/118313835 [GNAQ].
drd2a group activates gnb5b group.
gnb5b group inhibits adcy5.
drd5a/118284259 [DRD5]/118287682 [DRD5] activates gnal group (gnal, gnas, 118291426 [GNAL], 118309515 [GNAS]).
gnal group activates adcy5.
adcy5 is linked to prkacaa group via 3',5'-Cyclic AMP.
Dopamine is linked to slc18a2/118314603 [SLC18A1_2] (relation type not given).
asip2b/118302003 [AGRP] inhibits mc4r.
pomca/118290649 [POMC]/118292284 [POMC] activates ogfrl1 group (ogfrl1, ogfr, oprd1a, oprd1b, oprk1, oprl1, oprm1, 118309752 [OGFR], 118287703 [OPRK1]).
ogfrl1 group activates gnb5b group.
pdyn activates ogfrl1 group.
penka activates ogfrl1 group.
pnocb/pnoca activates ogfrl1 group.
tac1/si:ch211-131k2.2/118285425 [TAC1] activates tacr1a/118300682 [TACR1].
tacr1a/118300682 [TACR1] activates 118285680 [GNA11] group.
Serotonin is linked to htr2aa/htr2cl1/htr2b, htr4 group (htr4, htr6, htr7c, si:dkey-247m21.3, 118313078 [HTR4], 118283839 [HTR7]), htr1fa group (htr1fa, htr1ab, htr1d, htr1aa, htr5ab, 118286247 [HTR1], 118289987 [HTR1]), 118287575 [HTR3] group (118287575 [HTR3], 118287604 [HTR3], 118318105 [HTR3], 118318402 [HTR3], 124849320 [HTR3]) and slc6a4a/slc6a4b (relation type not given).
htr1fa group activates gnb5b group.
htr4 group activates gnas/118309515 [GNAS].
htr2aa/htr2cl1/htr2b activates 118285680 [GNA11] group.
tac1/118285425 [TAC1] activates tacr2.
tacr2 activates 118285680 [GNA11] group.
tac3a activates tacr3l/tacr3a.
tacr3l/tacr3a activates 118285680 [GNA11] group.
Sodium cation is linked to 118287575 [HTR3] group (relation type not given).
Serotonin is linked to slc18a2/118314603 [SLC18A1_2] (relation type not given).

[Genes]
chata (118283407): choline O-acetyltransferase [K00623; EC 2.3.1.6]
118288072: choline O-acetyltransferase-like [K00623; EC 2.3.1.6]
118292455: cAMP-regulated D2 protein [K01049; EC 3.1.1.7]
ache (118308751): acetylcholinesterase [K01049; EC 3.1.1.7]
prkcab (118288352): protein kinase C alpha type isoform X1 [K02677; EC 2.7.11.13]
prkcaa (118312253): protein kinase C, alpha, a isoform X1 [K02677; EC 2.7.11.13]
chrm2a (118289690): muscarinic acetylcholine receptor M2a [K04130]
118315894: muscarinic acetylcholine receptor M2 [K04130]
chrm3a (118284088): muscarinic acetylcholine receptor M3 isoform X1 [K04131]
chrm3b (118288090): muscarinic acetylcholine receptor M1 [K04131]
118311276: muscarinic acetylcholine receptor M4 [K04132]
118314788: muscarinic acetylcholine receptor M4 [K04132]
chrm5a (118286646): muscarinic acetylcholine receptor M5a [K04133]
chrm5b (118289764): muscarinic acetylcholine receptor M5b [K04133]
adra1ab (118285516): alpha-1A adrenergic receptor isoform X1 [K04135]
adra1aa (118314578): adrenoceptor alpha 1Aa [K04135]
118300234: alpha-1A adrenergic receptor-like [K04136]
118319816: alpha-1A adrenergic receptor-like [K04136]
adra1d (118313077): alpha-1A adrenergic receptor [K04137]
118284279: alpha-2A adrenergic receptor-like [K04138]
adra2a (118312181): alpha-2A adrenergic receptor [K04138]
118285571: alpha-2B adrenergic receptor-like [K04139]
adra2b (118314533): alpha-2B adrenergic receptor [K04139]
118302883: alpha-2Db adrenergic receptor-like [K04140]
adra2c (118313223): alpha-2C adrenergic receptor [K04140]
118319014: LOW QUALITY PROTEIN: alpha-2 adrenergic receptor-like [K04140]
adra2db (118319891): alpha-2Db adrenergic receptor [K04140]
adrb1 (118287508): beta-1 adrenergic receptor [K04141]
118301488: beta-2 adrenergic receptor-like [K04142]
adrb2a (118319469): adrenoceptor beta 2, surface a [K04142]
drd1b (118301502): dopamine receptor D1b [K04144]
118311955: D(1) dopamine receptor-like [K04144]
drd1a (118318963): D(1) dopamine receptor [K04144]
drd2a (118299788): dopamine receptor D2a [K04145]
drd2l (118316471): dopamine receptor D2 like [K04145]
drd3 (118290884): D(3) dopamine receptor [K04146]
drd4-rs (118291077): dopamine receptor D4 related sequence [K04147]
drd4a (118315351): dopamine receptor D4a [K04147]
124850865: D(4) dopamine receptor-like [K04147]
hrh1 (118309948): histamine H1 receptor [K04149]
hrh2b (118300131): histamine receptor H2b isoform X1 [K04150]
hrh2a (118319933): histamine receptor H2a isoform X1 [K04150]
118311062: histamine H3 receptor-like [K04151]
118318113: histamine H3 receptor [K04151]
htr1fa (118283207): 5-hydroxytryptamine receptor 1F [K04153]
htr1ab (118284466): 5-hydroxytryptamine (serotonin) receptor 1A b isoform X1 [K04153]
htr1d (118286246): 5-hydroxytryptamine receptor 1D [K04153]
118286247: 5-hydroxytryptamine receptor 1B [K04153]
118289987: 5-hydroxytryptamine receptor 1B-like [K04153]
htr1aa (118313953): 5-hydroxytryptamine (serotonin) receptor 1A a [K04153]
htr2aa (118283158): 5-hydroxytryptamine receptor 2A [K04157]
htr2cl1 (118284226): 5-hydroxytryptamine (serotonin) receptor 2C, G protein-coupled-like 1 [K04157]
htr2b (118318144): 5-hydroxytryptamine receptor 2B isoform X1 [K04157]
si:dkey-247m21.3 (118285415): 5-hydroxytryptamine receptor 4 [K04160]
118313078: 5-hydroxytryptamine receptor 4 [K04160]
htr4 (118319366): 5-hydroxytryptamine receptor 4 isoform X1 [K04160]
htr5ab (118291505): 5-hydroxytryptamine (serotonin) receptor 5A, genome duplicate b [K04161]
htr6 (118317101): 5-hydroxytryptamine receptor 6 [K04162]
118283839: 5-hydroxytryptamine receptor 7 [K04163]
htr7c (118313410): 5-hydroxytryptamine receptor 7 [K04163]
mc4r (118290902): melanocortin receptor 4 [K04202]
oprd1a (118311541): opioid receptor, delta 1a [K04213]
oprd1b (118316484): opioid receptor, delta 1b [K04213]
118287703: delta-type opioid receptor-like [K04214]
oprk1 (118311390): kappa-type opioid receptor [K04214]
oprm1 (118284204): mu-type opioid receptor [K04215]
oprl1 (118317356): nociceptin receptor [K04216]
118300682: substance-P receptor-like isoform X1 [K04222]
tacr1a (118314497): tachykinin receptor 1a [K04222]
tacr2 (118302229): substance-K receptor [K04223]
tacr3l (118312047): tachykinin receptor 3-like [K04224]
tacr3a (118313243): tachykinin receptor 3a [K04224]
118307120: adenosine receptor A1-like [K04265]
118309392: adenosine receptor A1 [K04265]
118309393: adenosine receptor A1 [K04265]
118309645: adenosine receptor A1-like [K04265]
adora1b (118316337): adenosine receptor A1b [K04265]
118316704: adenosine receptor A1-like [K04265]
adora2ab (118285183): adenosine A2a receptor b [K04266]
adora2aa (118313496): adenosine A2a receptor a isoform X1 [K04266]
adora2b (118300781): adenosine receptor A2b [K04267]
124851041: histamine H2 receptor [K04268]
p2ry2.1 (118298965): P2Y purinoceptor 2 [K04269]
p2ry1 (118299789): P2Y purinoceptor 1 [K04270]
118309623: P2Y purinoceptor 1-like [K04270]
118314986: P2Y purinoceptor 1-like [K04270]
118315411: P2Y purinoceptor 3-like [K04270]
118317391: P2Y purinoceptor 1 [K04270]
118317392: P2Y purinoceptor 1 [K04270]
si:dkey-6n21.13 (118313899): P2Y purinoceptor 3 [K04271]
p2ry4 (118319035): P2Y purinoceptor 4 [K04271]
118299065: P2Y purinoceptor 3 [K04272]
p2ry12 (118298939): P2Y purinoceptor 12 [K04298]
118298205: P2Y purinoceptor 14 [K04299]
prkacaa (118288236): protein kinase, cAMP-dependent, catalytic, alpha, genome duplicate a isoform X1 [K04345; EC 2.7.11.11]
prkacbb (118311088): protein kinase, cAMP-dependent, catalytic, beta b [K04345; EC 2.7.11.11]
prkacab (118311924): cAMP-dependent protein kinase catalytic subunit alpha [K04345; EC 2.7.11.11]
prkacba (118318101): protein kinase, cAMP-dependent, catalytic, beta a isoform X2 [K04345; EC 2.7.11.11]
118288484: guanine nucleotide-binding protein G(I)/G(S)/G(O) subunit gamma-12-like [K04347]
gng12a (118311739): guanine nucleotide-binding protein G(I)/G(S)/G(O) subunit gamma-12a [K04347]
gng12b (118317895): guanine nucleotide-binding protein G(I)/G(S)/G(O) subunit gamma-12 [K04347]
gnao1b (118302395): guanine nucleotide binding protein (G protein), alpha activating activity polypeptide O, b [K04534]
118315465: guanine nucleotide-binding protein G(o) subunit alpha isoform X1 [K04534]
gnb1b (118309986): guanine nucleotide binding protein (G protein), beta polypeptide 1b [K04536]
gnb1a (118316209): guanine nucleotide-binding protein G(I)/G(S)/G(T) subunit beta-1 [K04536]
gnb2 (118300467): guanine nucleotide-binding protein G(I)/G(S)/G(T) subunit beta-2 [K04537]
118317982: guanine nucleotide-binding protein subunit beta-4 [K04538]
gnb5b (118302068): guanine nucleotide-binding protein subunit beta-5b [K04539]
gnb5a (118315267): guanine nucleotide-binding protein subunit beta-5a [K04539]
gng3 (118300971): guanine nucleotide-binding protein G(I)/G(S)/G(O) subunit gamma-3 [K04540]
118284195: guanine nucleotide-binding protein G(I)/G(S)/G(O) subunit gamma-4 [K04541]
118288791: guanine nucleotide-binding protein G(I)/G(S)/G(O) subunit gamma-5 [K04542]
118288792: guanine nucleotide-binding protein G(I)/G(S)/G(O) subunit gamma-5-like [K04542]
118310261: guanine nucleotide-binding protein G(I)/G(S)/G(O) subunit gamma-5 [K04542]
118318207: guanine nucleotide-binding protein G(I)/G(S)/G(O) subunit gamma-5 [K04542]
gng7 (118286420): guanine nucleotide-binding protein G(I)/G(S)/G(O) subunit gamma-7 [K04543]
gng8 (118300000): guanine nucleotide-binding protein G(I)/G(S)/G(O) subunit gamma-8 [K04544]
gng10 (118285217): guanine nucleotide-binding protein G(I)/G(S)/G(O) subunit gamma-10 [K04545]
si:ch211-286b5.5 (118312595): guanine nucleotide-binding protein G(I)/G(S)/G(O) subunit gamma-10 [K04545]
gng13b (118289060): guanine nucleotide-binding protein G(I)/G(S)/G(O) subunit gamma-13 [K04547]
118312900: guanine nucleotide-binding protein G(I)/G(S)/G(O) subunit gamma-13 [K04547]
gngt1 (118291855): guanine nucleotide-binding protein G(T) subunit gamma-T1 [K04548]
gngt2b (118287340): guanine nucleotide-binding protein G(I)/G(S)/G(O) subunit gamma-T2 [K04549]
grm1b (118286703): metabotropic glutamate receptor 1b isoform X1 [K04603]
grm1a (118289737): metabotropic glutamate receptor 1 isoform X1 [K04603]
grm5b (118299691): metabotropic glutamate receptor 5b isoform X1 [K04604]
grm5a (118301461): glutamate receptor, metabotropic 5a [K04604]
grm2b (118309610): glutamate receptor, metabotropic 2b [K04605]
grm2a (118310035): glutamate receptor, metabotropic 2a isoform X1 [K04605]
grm3 (118315139): metabotropic glutamate receptor 3 [K04606]
118308845: metabotropic glutamate receptor 4-like isoform X1 [K04607]
118317002: metabotropic glutamate receptor 4-like [K04607]
grm6b (118309188): glutamate receptor, metabotropic 6b [K04608]
grm6a (118316919): glutamate receptor, metabotropic 6a [K04608]
grm7 (118309605): metabotropic glutamate receptor 7 isoform X1 [K04609]
118317221: metabotropic glutamate receptor 7 isoform X1 [K04609]
grm8a (118283033): glutamate receptor, metabotropic 8a isoform X1 [K04610]
118315856: metabotropic glutamate receptor 8 [K04610]
118284905: gamma-aminobutyric acid type B receptor subunit 2 [K04615]
gabbr2 (118292219): gamma-aminobutyric acid type B receptor subunit 2 isoform X1 [K04615]
gabbr1a (118306703): gamma-aminobutyric acid type B receptor subunit 1 isoform X1 [K04615]
118309080: guanine nucleotide-binding protein G(i) subunit alpha-2 [K04630]
gnai2b (118309456): guanine nucleotide-binding protein G(i) subunit alpha-2b [K04630]
118315456: guanine nucleotide-binding protein G(i) subunit alpha-1 isoform X1 [K04630]
gnai3 (118316769): guanine nucleotide-binding protein G(i) subunit alpha [K04630]
gnai1 (118318739): guanine nucleotide-binding protein G(i) subunit alpha-1 [K04630]
118309515: guanine nucleotide-binding protein G(s) subunit alpha-like isoform X1 [K04632]
gnas (118316830): guanine nucleotide-binding protein G(s) subunit alpha [K04632]
118291426: guanine nucleotide-binding protein G(olf) subunit alpha [K04633]
gnal (118311710): guanine nucleotide-binding protein G(olf) subunit alpha [K04633]
118285318: guanine nucleotide-binding protein G(q) subunit alpha isoform X1 [K04634]
118313835: guanine nucleotide-binding protein G(q) subunit alpha [K04634]
118285680: guanine nucleotide-binding protein G(q) subunit alpha isoform X1 [K04635]
118318614: guanine nucleotide-binding protein G(q) subunit alpha isoform X1 [K04635]
118302888: neuronal acetylcholine receptor subunit alpha-3 [K04805]
118317544: neuronal acetylcholine receptor subunit alpha-2-like [K04806]
chrna6 (118313130): neuronal acetylcholine receptor subunit alpha-6 isoform X1 [K04808]
118319924: neuronal acetylcholine receptor subunit alpha-3-like [K04808]
chrna11 (118292472): cholinergic receptor, nicotinic, alpha 11 isoform X1 [K04809]
118301508: neuronal acetylcholine receptor subunit alpha-7-like isoform X1 [K04809]
118302088: neuronal acetylcholine receptor subunit alpha-7-like [K04809]
chrna8 (118313045): neuronal acetylcholine receptor subunit alpha-7 [K04809]
118315180: neuronal acetylcholine receptor subunit alpha-7 [K04809]
118319888: neuronal acetylcholine receptor subunit alpha-7-like [K04809]
chrnb2 (118309133): neuronal acetylcholine receptor subunit beta-2 isoform X1 [K04813]
chrnb5a (118313178): neuronal acetylcholine receptor subunit beta-2 [K04813]
118319560: neuronal acetylcholine receptor subunit beta-2-like [K04813]
118302045: LOW QUALITY PROTEIN: neuronal acetylcholine receptor subunit beta-4 [K04815]
118287575: 5-hydroxytryptamine receptor 3A-like [K04819]
118287604: 5-hydroxytryptamine receptor 3A-like [K04819]
118318105: 5-hydroxytryptamine receptor 3A-like [K04819]
118318402: 5-hydroxytryptamine receptor 3A-like [K04819]
124849320: 5-hydroxytryptamine receptor 3A-like [K04819]
slc6a1l (118282869): sodium- and chloride-dependent GABA transporter 1 [K05034]
slc6a1b (118309532): sodium- and chloride-dependent GABA transporter 1b [K05034]
118316785: sodium- and chloride-dependent GABA transporter 1-like [K05034]
slc6a2 (118302734): sodium-dependent noradrenaline transporter [K05035]
slc6a3 (118292922): sodium-dependent dopamine transporter [K05036]
slc6a4a (118298971): solute carrier family 6 member 4a [K05037]
slc6a4b (118314523): solute carrier family 6 member 4b [K05037]
slc6a5 (118302753): sodium- and chloride-dependent glycine transporter 2 isoform X1 [K05038]
slc6a9 (118311533): sodium- and chloride-dependent glycine transporter 1 isoform X1 [K05038]
slc6a11b (118309531): sodium- and chloride-dependent GABA transporter 3 isoform X1 [K05044]
118289368: sodium- and chloride-dependent GABA transporter 3-like [K05045]
118289369: sodium- and chloride-dependent GABA transporter 2-like isoform X1 [K05045]
118299548: sodium- and chloride-dependent GABA transporter 2-like [K05045]
118301304: sodium- and chloride-dependent GABA transporter 2-like [K05045]
118310076: sodium- and chloride-dependent GABA transporter 2-like isoform X1 [K05045]
118310586: sodium- and chloride-dependent betaine transporter-like isoform X1 [K05045]
118311398: sodium- and chloride-dependent GABA transporter 2 [K05045]
118282828: sodium- and chloride-dependent betaine transporter isoform X1 [K05046]
118288224: sodium- and chloride-dependent GABA transporter 2 isoform X1 [K05046]
118309001: sodium- and chloride-dependent GABA transporter 2-like isoform X1 [K05046]
118309002: sodium- and chloride-dependent GABA transporter 2-like [K05046]
118310075: sodium- and chloride-dependent GABA transporter 2 isoform X1 [K05046]
118311309: sodium- and chloride-dependent GABA transporter 2-like [K05046]
118311524: sodium- and chloride-dependent GABA transporter 2-like isoform X1 [K05046]
slc6a13 (118315402): sodium- and chloride-dependent GABA transporter 2 [K05046]
gabra2a (118285754): gamma-aminobutyric acid receptor subunit alpha-2 [K05175]
gabra6b (118301109): gamma-aminobutyric acid receptor subunit alpha-6 isoform X1 [K05175]
gabra1 (118301110): gamma-aminobutyric acid receptor subunit alpha-1 [K05175]
gabra3 (118301366): gamma-aminobutyric acid receptor subunit alpha-3 isoform X1 [K05175]
118309565: gamma-aminobutyric acid receptor subunit alpha-5-like [K05175]
gabra5 (118318448): gamma-aminobutyric acid receptor subunit alpha-5 isoform X1 [K05175]
gabra6a (118319042): gamma-aminobutyric acid receptor subunit alpha-6a [K05175]
118319921: gamma-aminobutyric acid receptor subunit alpha-2 [K05175]
gabra4 (118319938): gamma-aminobutyric acid receptor subunit alpha-4 isoform X1 [K05175]
gabrb1 (118285753): gamma-aminobutyric acid receptor subunit beta-1 [K05181]
118301398: gamma-aminobutyric acid receptor subunit beta-2 [K05181]
118309421: gamma-aminobutyric acid receptor subunit beta-3-like isoform X1 [K05181]
gabrb3 (118318447): gamma-aminobutyric acid receptor subunit beta-3 isoform X1 [K05181]
gabrb2a (118319040): gamma-aminobutyric acid receptor subunit beta-2a isoform X1 [K05181]
gabrd (118317280): gamma-aminobutyric acid receptor subunit delta [K05184]
gabrg1 (118285752): gamma-aminobutyric acid receptor subunit gamma-1 [K05186]
gabrg2 (118301126): gamma-aminobutyric acid receptor subunit gamma-2 isoform X1 [K05186]
118309544: gamma-aminobutyric acid receptor subunit gamma-3-like [K05186]
118318449: gamma-aminobutyric acid receptor subunit gamma-3 [K05186]
gabrzb (118283521): gamma-aminobutyric acid receptor subunit pi [K05189]
118319722: gamma-aminobutyric acid receptor subunit pi [K05189]
118286241: gamma-aminobutyric acid receptor subunit rho-1 isoform X1 [K05190]
118289750: gamma-aminobutyric acid receptor subunit rho-1-like [K05190]
118290093: gamma-aminobutyric acid receptor subunit rho-2 [K05190]
118291524: gamma-aminobutyric acid receptor subunit rho-3 isoform X1 [K05190]
gabrr3a (118301575): gamma-aminobutyric acid receptor subunit rho-3a [K05190]
gabrb4 (118301552): gamma-aminobutyric acid receptor subunit beta-4 isoform X1 [K05192]
glra1 (118319666): glycine receptor subunit alphaZ1 isoform X1 [K05193]
glra3 (118312875): glycine receptor subunit alpha-3 isoform X1 [K05195]
118313081: glycine receptor subunit beta-like [K05196]
glrbb (118319479): glycine receptor, beta b isoform X2 [K05196]
118300213: glutamate receptor 1-like isoform X1 [K05197]
gria1a (118319401): LOW QUALITY PROTEIN: glutamate receptor 1a [K05197]
118312962: glutamate receptor 2-like isoform X1 [K05198]
gria2b (118319478): glutamate receptor 2b isoform X2 [K05198]
118301639: glutamate receptor 3 isoform X1 [K05199]
118319803: glutamate receptor 3 isoform X1 [K05199]
gria4a (118299817): glutamate receptor 4a isoform X1 [K05200]
gria4b (118300621): glutamate receptor 4b isoform X1 [K05200]
118294675: glutamate receptor ionotropic, kainate 1 isoform X1 [K05201]
grik1a (118301008): glutamate receptor ionotropic, kainate 1 isoform X1 [K05201]
118290421: glutamate receptor ionotropic, kainate 2-like isoform X1 [K05202]
grik2 (118315886): glutamate receptor ionotropic, kainate 2 isoform X1 [K05202]
grik3 (118313179): glutamate receptor ionotropic, kainate 3 [K05203]
grik4 (118299012): glutamate receptor ionotropic, kainate 4 isoform X1 [K05204]
grik5 (118312591): glutamate receptor ionotropic, kainate 5 isoform X2 [K05205]
grin1a (118284941): glutamate receptor ionotropic, NMDA 1a isoform X1 [K05208]
grin1b (118314446): glutamate receptor ionotropic, NMDA 1b [K05208]
grin2aa (118289358): glutamate receptor ionotropic, NMDA 2A [K05209]
grin2ba (118288230): glutamate receptor ionotropic, NMDA 2B [K05210]
grin2bb (118313069): glutamate receptor, ionotropic, N-methyl D-aspartate 2B, genome duplicate b isoform X1 [K05210]
118287956: glutamate receptor ionotropic, NMDA 2C-like [K05211]
grin2ca (118289467): glutamate receptor, ionotropic, N-methyl D-aspartate 2Ca [K05211]
grin2da (118292333): glutamate receptor ionotropic, NMDA 2D isoform X1 [K05212]
grin2db (118314521): glutamate receptor ionotropic, NMDA 2D [K05212]
grin3a (118285135): glutamate receptor ionotropic, NMDA 3A [K05213]
grin3ba (118286460): glutamate receptor ionotropic, NMDA 3B isoform X1 [K05214]
p2rx1 (118301293): P2X purinoceptor 1 isoform X1 [K05215]
p2rx2 (118313989): P2X purinoceptor 2 [K05216]
p2rx3b (118312452): P2X purinoceptor 3b [K05217]
p2rx3a (118319012): P2X purinoceptor 3a [K05217]
p2rx4b (118314355): P2X purinoceptor 4b [K05218]
118299298: P2X purinoceptor 5 [K05219]
p2rx5 (118301172): P2X purinoceptor 5 [K05219]
118290649: pro-opiomelanocortin [K05228]
118292284: pro-opiomelanocortin-like isoform X1 [K05228]
pomca (118309681): proopiomelanocortin a [K05228]
118302003: agouti-related protein isoform X2 [K05231]
asip2b (118311038): agouti-signaling protein 2b [K05231]
118285425: protachykinin isoform X1 [K05239]
tac1 (118292227): protachykinin-1 [K05239]
tac3a (118316829): tachykinin-3a [K05240]
si:ch211-131k2.2 (118287828): protachykinin-1 isoform X1 [K05241]
slc1a1 (118301482): excitatory amino acid transporter 3 isoform X1 [K05612]
slc1a9 (118288628): solute carrier family 1 member 9 isoform X1 [K05613]
slc1a2a (118302713): excitatory amino acid transporter 2a isoform X1 [K05613]
118314958: excitatory amino acid transporter 2 isoform X1 [K05613]
118284504: excitatory amino acid transporter 1 [K05614]
slc1a3a (118314419): solute carrier family 1 member 3a isoform X1 [K05614]
118310299: excitatory amino acid transporter 1-like [K05617]
118311451: excitatory amino acid transporter 1 isoform X1 [K05617]
slc1a6 (118318075): excitatory amino acid transporter 4 isoform X1 [K05617]
slc1a8b (118286150): solute carrier family 1 member 8b [K05618]
slc1a7a (118311645): solute carrier family 1 member 7a [K05618]
slc1a8a (118318067): excitatory amino acid transporter 5 [K05618]
slc1a7b (118318379): solute carrier family 1 member 7b [K05618]
118284259: D(1)-like dopamine receptor [K05840]
118287682: D(5)-like dopamine receptor [K05840]
drd5a (118310030): D(1B) dopamine receptor [K05840]
118283477: 1-phosphatidylinositol 4,5-bisphosphate phosphodiesterase beta-1 isoform X1 [K05858; EC 3.1.4.11]
plcb2 (118286622): 1-phosphatidylinositol 4,5-bisphosphate phosphodiesterase beta-2 [K05858; EC 3.1.4.11]
plcb1l (118290181): 1-phosphatidylinositol 4,5-bisphosphate phosphodiesterase beta-1 isoform X1 [K05858; EC 3.1.4.11]
118290191: 1-phosphatidylinositol 4,5-bisphosphate phosphodiesterase beta-4-like isoform X1 [K05858; EC 3.1.4.11]
plcb3 (118300360): 1-phosphatidylinositol 4,5-bisphosphate phosphodiesterase beta-3 isoform X1 [K05858; EC 3.1.4.11]
gnb3b (118292459): guanine nucleotide-binding protein G(I)/G(S)/G(T) subunit beta-3b [K07825]
gnb3a (118315310): guanine nucleotide-binding protein G(I)/G(S)/G(T) subunit beta-3a [K07825]
gng2 (118286091): guanine nucleotide-binding protein G(I)/G(S)/G(O) subunit gamma-2 [K07826]
118310526: adenylate cyclase type 1-like isoform X1 [K08041; EC 4.6.1.1]
118317718: adenylate cyclase type 1-like isoform X1 [K08041; EC 4.6.1.1]
adcy2a (118306240): adenylate cyclase type 2 [K08042; EC 4.6.1.1]
adcy2b (118311293): adenylate cyclase type 2b isoform X1 [K08042; EC 4.6.1.1]
adcy3a (118284638): adenylate cyclase type 3 [K08043; EC 4.6.1.1]
118290427: adenylate cyclase type 3-like [K08043; EC 4.6.1.1]
adcy5 (118282943): adenylate cyclase type 5 isoform X1 [K08045; EC 4.6.1.1]
adcy6b (118316417): adenylate cyclase type 6 [K08046; EC 4.6.1.1]
118316907: adenylate cyclase type 6-like [K08046; EC 4.6.1.1]
adcy7 (118302966): adenylate cyclase type 7 isoform X1 [K08047; EC 4.6.1.1]
si:dkey-206f10.1 (118289860): adenylate cyclase type 8 isoform X1 [K08048; EC 4.6.1.1]
adcy8 (118310811): adenylate cyclase type 8 isoform X1 [K08048; EC 4.6.1.1]
118288986: adenylate cyclase type 9-like isoform X1 [K08049; EC 4.6.1.1]
adcy9a (118312152): adenylate cyclase type 9 isoform X2 [K08049; EC 4.6.1.1]
slc18a2 (118284215): synaptic vesicular amine transporter [K08155]
118314603: chromaffin granule amine transporter [K08155]
p2ry11 (118288469): P2Y purinoceptor 11 [K08387]
118298940: P2Y purinoceptor 13 [K08388]
118298941: P2Y purinoceptor 13-like [K08388]
118287373: vesicular glutamate transporter 1 [K12302]
slc17a7a (118288594): solute carrier family 17 member 7a [K12302]
slc17a6b (118302801): vesicular glutamate transporter 2.1 [K12302]
slc17a6a (118315256): vesicular glutamate transporter 2.2 isoform X1 [K12302]
slc17a8 (118315913): vesicular glutamate transporter 3 isoform X1 [K12302]
118316940: solute carrier family 17 member 9 [K12303]
slc17a9b (118317409): solute carrier family 17 member 9b [K12303]
118283137: high-affinity choline transporter 1-like [K14387]
118283268: high-affinity choline transporter 1-like [K14387]
118283547: high-affinity choline transporter 1 isoform X1 [K14387]
slc5a7a (118302458): high-affinity choline transporter 1 [K14387]
118312144: high affinity choline transporter 1 [K14387]
118314743: high-affinity choline transporter 1 [K14387]
slc18a3a (118283409): probable vesicular acetylcholine transporter-A [K14636]
slc18a3b (118288114): probable vesicular acetylcholine transporter-B [K14636]
si:dkey-126h10.1 (118289757): vesicular inhibitory amino acid transporter isoform X1 [K15015]
slc32a1 (118310043): vesicular inhibitory amino acid transporter [K15015]
118317501: vesicular inhibitory amino acid transporter-like [K15015]
pdyn (118317555): proenkephalin-B [K15840]
penka (118311486): proenkephalin a [K18832]
118288691: protein kinase C beta type isoform X1 [K19662; EC 2.7.11.13]
118312926: protein kinase C beta type isoform X1 [K19662; EC 2.7.11.13]
prkcg (118314827): protein kinase C alpha type [K19663; EC 2.7.11.13]
pnocb (118290495): prepronociceptin b [K25696]
pnoca (118302893): prepronociceptin [K25696]
ogfrl1 (118283635): opioid growth factor receptor [K27951]
118309752: opioid growth factor receptor [K27951]
ogfr (118317209): opioid growth factor receptor [K27951]
